MapMan bin: Protein homeostasis > proteolysis > metallopeptidase activities > FtsH endopeptidase activities > FtsH mitochondrial protease complexes
Species: Calamus simplicifolius
Database: MapMan bin assignment (PLAZA 5.0)
Identifier: 19.4.5.8.1
Parent bin: Protein homeostasis > proteolysis > metallopeptidase activities > FtsH endopeptidase activities
Child terms with annotated genes: Protein homeostasis > proteolysis > metallopeptidase activities > FtsH endopeptidase activities > FtsH mitochondrial protease complexes > component FtsH4/11 (4); Protein homeostasis > proteolysis > metallopeptidase activities > FtsH endopeptidase activities > FtsH mitochondrial protease complexes > FtsH3/10 matrix-AAA protease heterodimers (3)

Protein homeostasis > proteolysis > metallopeptidase activities > FtsH endopeptidase activities > FtsH mitochondrial protease complexes > component FtsH4/11 (4):
CALSI_Maker00014880 CALSI_Maker00012582 CALSI_Maker00026406 CALSI_Maker00033133

Protein homeostasis > proteolysis > metallopeptidase activities > FtsH endopeptidase activities > FtsH mitochondrial protease complexes > FtsH3/10 matrix-AAA protease heterodimers (3):
CALSI_Maker00013309, CALSI_Maker00021079, CALSI_Maker00048584
